EMBL GEMs Nisaea denitrificans DSM 18348: 4 hydroxyphenylacetate catabolism
Organism: Nisaea denitrificans DSM 18348
6 reactions and 5 genes.
The model file names no subsystems; reactions are grouped by the subsystem or pathway that their identifiers have in BiGG, VMH, KEGG or MetaCyc, so a group may be only a fragment of its pathway.

reaction | equation | compartment | EC | gene rule | PMID
3 4 dihydroxyphenylacetate 2 3 dioxygenase | O2 + 3-4-Dihydroxyphenylacetate → H+ + 2-Hydroxy-5-carboxymethylmuconate-Semialdehyde | cytosol | 1.13.11.15 | WP_028467684.1 | -
4 carboxy 2 hydroxymuconate 6 semialdehyde dehydrogenase | H2O + NAD+ + 2-Hydroxy-5-carboxymethylmuconate-Semialdehyde → 2 H+ + NADH + 5-Carboxymethyl-2-hydroxymuconate | cytosol | 1.2.1.60 | WP_028465554.1 | -
5 carboxymethyl 2 hydroxymuconate delta isomerase | 5-Carboxymethyl-2-hydroxymuconate → 5-Carboxy-2-oxohept-3-enedioate | cytosol | 5.3.3.10 | - | -
5 carboxy 2 oxohept 3 enedioate decarboxylation | H+ + 5-Carboxy-2-oxohept-3-enedioate → CO2 + 2-Hydroxyhepta-2-4-dienedioate | cytosol | - | WP_028465959.1 | -
2hh24dd hydratase | H2O + 2-Hydroxyhepta-2-4-dienedioate → 4-Hydroxy-2-ketopimelate | cytosol | - | WP_028465465.1 | -
4h2kpi Lyase | 4-Hydroxy-2-ketopimelate → Pyruvate + Succinic semialdehyde | cytosol | 4.1.2.52 | WP_028464668.1 | -